DIMBOA-glucoside biosynthesis

Organism: Phyllostachys edulis
Source: MosobambooCyc enzyme list, placed on PMN pathways by enzyme name (computationally predicted pathway/genome database)

Identifier: PWY-6950
Synonyms: DIMBOA biosynthesis
Pathway class: Phytoalexin Biosynthesis
Linked pathways: DIMBOA-β-D-glucoside -> S-adenosyl-L-methionine + DIMBOA-β-D-glucoside => H+ + HMDBOA-Glc + S-adenosyl-L-homocysteine; DIBOA-glucoside biosynthesis
Expected taxonomic range: Magnoliopsida
Expected taxonomic range: Magnoliopsida
References: PMID 18192444, 12359519, 19577780, 10804466, 12239364

Summary (from the reference record of this pathway):
General Background Benzoxazinoids were identified in the early 1960s as secondary metabolites of the grasses (including the major agricultural crops maize (Zea mays), wheat (Triticum aestivum), and rye (Secale cereale)) that function as natural pesticides and exhibit allelopathic properties [PMID 10804466]. Benzoxazinoids are synthesized in two subfamilies of the Poaceae and sporadically in single species of the dicots [PMID 19577780]. They play an important role in defense against pests such as insects, pathogenic fungi and bacteria. The most common benzoxazinoids are DIBOA and DIMBOA. Since the aglycone benzoxazinoids are autotoxic, they are stored in glucosylated forms that have reduced chemical reactivity [PMID 10804466]. The glucosides are stored in the vacuoles [PMID 12239364]. This allows the plants to store the toxic compounds in anticipation of pathogen attacks, prompting the suggestion to name these compounds "phytoanticipins". For the sythesis of DIBOA-β-D-glucoside, please see DIBOA-glucoside biosynthesis. About This Pathway While DIBOA is the main benzoxazinoid in some plants, including barley, in most other benzoxazinoid-producing plants, such as maize, DIBOA-β-D-glucoside is further converted to DIMBOA-β-D-glucoside [PMID 19577780] by a two-step hydroxylation/methylation at position C7, catalyzed by Bx6 and Bx7, respectively [PMID 18192444]. In addition, DIMBOA-β-D-glucoside has been reported to be further methylated in maize into HMDBOA-glucoside [PMID 12359519]. HMDBOA-glucoside is relatively lipophilic amongst benzoxazinoid glucosides, a property that may affect its absorption by pathogens at the site of interaction [PMID 12359519]. A number of defense reaction elicitors (chitin and chitosan fragments, heavy metal ions such as copper and jasmonic acid) have been shown to lead to the production of HDMBOA-glucoside in wheat, maize and Job's Tears plants [PMID 11314951, 12359519].

Reaction steps:
1. DIBOA-β-D-glucoside + dioxygen + 2-oxoglutarate => TRIBOA-β-D-glucoside + succinate + CO2 (EC 1.14.11.59; RXN-6685)
   enzyme: DIMBOA-glucoside dioxygenase, encoded by PH02Gene41697, PH02Gene50008
2. S-adenosyl-L-methionine + TRIBOA-β-D-glucoside => DIMBOA-β-D-glucoside + S-adenosyl-L-homocysteine + H+ (EC 2.1.1.241; RXN-6687)
   no enzyme is linked to this step in the database

Genes (2): PH02Gene41697, PH02Gene50008
